# Multi-process regulation > circadian clock system > evening element regulation > transcriptional co-activator (LNK)

Organism: Gossypium hirsutum
Source: MapMan bin assignment (PLAZA 5.0)

Genes assigned to this bin (9):
Gohir.A05G280800, Gohir.A12G014800, Gohir.A13G066101, Gohir.D05G282800, Gohir.D04G154500, Gohir.D13G054800, Gohir.A13G066800, Gohir.A04G113200, Gohir.D12G015200

Identifier: 27.1.6.1
Parent bin: Multi-process regulation > circadian clock system > evening element regulation
